DTTP biosynthesis in Alcanivorax profundi

Class: Pyrimidine metabolism. Proteins placed by automatic annotation (unreviewed entries).

Member: thymidylate synthase (EC 2.1.1.45). Genes: thyA (D4A39_14520, A0A418XUT3)
  dUMP + (6R)-5,10-methylene-5,6,7,8-tetrahydrofolate = 7,8-dihydrofolate + dTMP [RHEA:12104]
